Glycogen biosynthesis in Elaeophora elaphi

Class: Glycan biosynthesis. Proteins placed by automatic annotation (unreviewed entries).

Member: glycogen(starch) synthase (EC 2.4.1.11). Genes: A0A0R3RKR1, A0A0R3S6K9, A0A0R3S6L1
  [(1->4)-alpha-D-glucosyl](n) + UDP-alpha-D-glucose = [(1->4)-alpha-D-glucosyl](n+1) + UDP + H(+) [RHEA:18549]
Member: UTP--glucose-1-phosphate uridylyltransferase (EC 2.7.7.9). Genes: A0A0R3RWM4, A0A158Q7C0
  alpha-D-glucose 1-phosphate + UTP + H(+) = UDP-alpha-D-glucose + diphosphate [RHEA:19889]
